Organism: Trifolium pratense
Source: MapMan bin assignment (PLAZA 5.0)

Genes assigned to this bin (3):
- TPR.G37908
- TPR.G38784
- TPR.G5424

MapMan bin: Coenzyme metabolism > prenylquinone biosynthesis > 4-hydroxybenzoate biosynthesis > p-coumarate:CoA ligase (4CL)
Identifier: 7.8.1.1
Parent bin: Coenzyme metabolism > prenylquinone biosynthesis > 4-hydroxybenzoate biosynthesis
